# Protein translocation > endoplasmic reticulum > co-translational insertion system > SRP (signal recognition particle) receptor complex

Organism: Asparagus officinalis
Source: MapMan bin assignment (PLAZA 5.0)

Protein translocation > endoplasmic reticulum > co-translational insertion system > SRP (signal recognition particle) receptor complex > component SR-alpha (2):
- evm.TU.AsparagusV1_04.940.V1.1
- evm.TU.AsparagusV1_10.1611.V1.1

Protein translocation > endoplasmic reticulum > co-translational insertion system > SRP (signal recognition particle) receptor complex > component SR-beta (2):
evm.TU.AsparagusV1_01.298.V1.1, evm.TU.AsparagusV1_01.1491.V1.1

Identifier: 23.3.1.2
Parent bin: Protein translocation > endoplasmic reticulum > co-translational insertion system
Child terms with annotated genes: Protein translocation > endoplasmic reticulum > co-translational insertion system > SRP (signal recognition particle) receptor complex > component SR-alpha (2); Protein translocation > endoplasmic reticulum > co-translational insertion system > SRP (signal recognition particle) receptor complex > component SR-beta (2)
